NAD(+) biosynthesis in Rhodoplanes elegans

Class: Cofactor biosynthesis. Proteins placed by automatic annotation (unreviewed entries).

Sub-pathway: nicotinate D-ribonucleotide from nicotinate
Step 1 of 1: nicotinate phosphoribosyltransferase (EC 6.3.4.21). Genes: CH338_16440 (A0A327KHX2)
  5-phospho-alpha-D-ribose 1-diphosphate + nicotinate + ATP + H2O = nicotinate beta-D-ribonucleotide + ADP + phosphate + diphosphate [RHEA:36163]

Sub-pathway: nicotinate D-ribonucleotide from quinolinate
Step 1 of 1: nicotinate-nucleotide diphosphorylase (carboxylating) (EC 2.4.2.19). Genes: nadC (CH338_07350, A0A327KNZ7)
  nicotinate beta-D-ribonucleotide + CO2 + diphosphate = quinolinate + 5-phospho-alpha-D-ribose 1-diphosphate + 2 H(+) [RHEA:12733]

Sub-pathway: deamido-NAD(+) from nicotinate D-ribonucleotide
Step 1 of 1: nicotinate-nucleotide adenylyltransferase (EC 2.7.7.18). Genes: nadD (CH338_08195, A0A327KMZ8)
  nicotinate beta-D-ribonucleotide + ATP + H(+) = deamido-NAD(+) + diphosphate [RHEA:22860]

Sub-pathway: NAD(+) from deamido-NAD(+) (L-Gln route)
Step 1 of 1: NAD(+) synthase (glutamine-hydrolyzing) (EC 6.3.5.1). Genes: nadE (CH338_24130, A0A327K2F0)
  deamido-NAD(+) + L-glutamine + ATP + H2O = L-glutamate + AMP + diphosphate + NAD(+) + H(+) [RHEA:24384]
